Organism: Petunia axillaris
Source: MapMan bin assignment (PLAZA 5.0)

Phosphatidate phosphatase (3):
Peaxi162Scf00012g00141, Peaxi162Scf00877g00125, Peaxi162Scf01853g00014

Phosphatidate phosphatase (1):
Peaxi162Scf00005g04018

Phosphatidate phosphatase (3):
Peaxi162Scf00008g03417 Peaxi162Scf00366g00819 Peaxi162Scf00366g00815

MapMan bin: Lipid metabolism > glycerolipid biosynthesis > diacylglycerol
Identifier: 5.2.2
Parent bin: Lipid metabolism > glycerolipid biosynthesis
Child terms with annotated genes: Lipid metabolism > glycerolipid biosynthesis > diacylglycerol > phosphatidate phosphatase (LPP-alpha) (3); Lipid metabolism > glycerolipid biosynthesis > diacylglycerol > phosphatidate phosphatase (LPP-gamma) (1); Lipid metabolism > glycerolipid biosynthesis > diacylglycerol > phosphatidate phosphatase (LPP-epsilon) (3)
